Photosynthesis > calvin cycle > ribulose-1,5-bisphosphat carboxylase/oxygenase (RuBisCo) activity > RuBisCo regulation > rbcL-mRNA stability factor (MRL1)
Marchantia polymorpha, MapMan bin assignment (PLAZA 5.0)

Identifier: 1.2.1.3.5
Parent bin: Photosynthesis > calvin cycle > ribulose-1,5-bisphosphat carboxylase/oxygenase (RuBisCo) activity > RuBisCo regulation

Genes assigned to this bin (2):
- Mapoly0039s0078
- Mapoly0039s0079
